tetradecanoate biosynthesis (mitochondria) in Corynebacterium pseudopelargi
Subsystem of Corynebacterium-Pseudopelargi (paromita98/RECONSTRUCTION-OF-GENOME-SCALE-METABOLIC-MODEL), a genome-scale metabolic model of Corynebacterium pseudopelargi. It holds 28 reactions and 2 genes.

1. (3R)-3-Hydroxybutanoyl-[acyl-carrier-protein] hydro-lyase, EC 2.3.1.85, 2.3.1.86
   D-3-Hydroxyhexanoyl-[acp] <-> H2O + (2E)-Hexenoyl-[acp]  (cytosol)
   Genes: NZ_CP033898_1_502691_511651

2. Hexanoyl-[acyl-carrier protein]:oxoacyl- and enoyl-reducing and thioester-hydrolysing), EC 2.3.1.86, 2.3.1.85
   H+ + NADPH + (2E)-Hexenoyl-[acp] -> NADP + Hexanoyl-ACP  (cytosol)
   Genes: NZ_CP033898_1_502691_511651

3. hexanoyl-[acyl-carrier protein]:malonyl-[acyl-carrier-protein] C-acyltransferase (decarboxylating), EC 2.3.1.85, 2.3.1.86
   H+ + Hexanoyl-ACP + Malonyl-acyl-carrierprotein- -> CO2 + 3-oxooctanoyl-acp + ACP  (cytosol)
   Genes: NZ_CP033898_1_502691_511651

4. (3R)-3-Hydroxyoctanoyl-[acyl-carrier-protein]:NADP+ oxidoreductase, EC 2.3.1.85, 2.3.1.86
   NADP + (R)-3-Hydroxyoctanoyl-[acyl-carrier protein] <-> H+ + NADPH + 3-oxooctanoyl-acp  (cytosol)
   Genes: NZ_CP033898_1_502691_511651

5. (3R)-3-Hydroxypalmitoyl-[acyl-carrier-protein] hydro-lyase, EC 2.3.1.85, 2.3.1.86
   R-3-hydroxypalmitoyl-acyl-carrierprotein- <-> H2O + (2E)-Hexadecenoyl-[acp]  (cytosol)
   Genes: NZ_CP033898_1_502691_511651

6. (3R)-3-Hydroxybutanoyl-[acyl-carrier-protein] hydro-lyase, EC 2.3.1.85, 2.3.1.86
   (R)-3-Hydroxyoctanoyl-[acyl-carrier protein] -> H2O + (2E)-Octenoyl-[acp]  (cytosol)
   Genes: NZ_CP033898_1_502691_511651

7. Octanoyl-[acyl-carrier protein]:malonyl-CoA C-acyltransferase(decarboxylating, oxoacyl- and enoyl-reducing and thioester-hydrolysing), EC 2.3.1.86, 2.3.1.85
   H+ + NADPH + (2E)-Octenoyl-[acp] -> NADP + Octanoyl-ACP  (cytosol)
   Genes: NZ_CP033898_1_502691_511651

8. Octanoyl-[acyl-carrier protein]:malonyl-[acyl-carrier-protein] C-acyltransferase (decarboxylating), EC 2.3.1.85, 2.3.1.86
   H+ + Octanoyl-ACP + Malonyl-acyl-carrierprotein- -> CO2 + 3-oxodecanoyl-acp + ACP  (cytosol)
   Genes: NZ_CP033898_1_502691_511651

9. (3R)-3-Hydroxydecanoyl-[acyl-carrier-protein]:NADP+ oxidoreductase, EC 2.3.1.85, 2.3.1.86
   H+ + NADPH + 3-oxodecanoyl-acp -> NADP + (R)-3-Hydroxydecanoyl-[acyl-carrier protein]  (cytosol)
   Genes: NZ_CP033898_1_502691_511651

10. (3R)-3-Hydroxybutanoyl-[acyl-carrier-protein] hydro-lyase, EC 2.3.1.85, 2.3.1.86
   (R)-3-Hydroxydecanoyl-[acyl-carrier protein] <-> H2O + (2E)-Decenoyl-[acp]  (cytosol)
   Genes: NZ_CP033898_1_502691_511651

11. fatty-acyl-ACP hydrolase, EC 3.1.2.14
   H2O + Octanoyl-ACP -> H+ + ACP + octanoate  (cytosol)

12. (3R)-3-Hydroxypalmitoyl-[acyl-carrier-protein] hydro-lyase, EC 2.3.1.85, 2.3.1.86
   HMA <-> H2O + (2E)-Tetradecenoyl-[acp]  (cytosol)
   Genes: NZ_CP033898_1_502691_511651

13. (3R)-3-Hydroxypalmitoyl-[acyl-carrier-protein]:NADP+ oxidoreductase, EC 2.3.1.85, 2.3.1.86
   NADP + R-3-hydroxypalmitoyl-acyl-carrierprotein- <-> H+ + NADPH + 3-oxohexadecanoyl-acp  (cytosol)
   Genes: NZ_CP033898_1_502691_511651

14. (3R)-3-Hydroxyhexanoyl-[acyl-carrier-protein]:NADP+ oxidoreductase, EC 2.3.1.85, 2.3.1.86
   NADP + D-3-Hydroxyhexanoyl-[acp] <-> H+ + NADPH + 3-Oxohexanoyl-[acp]  (cytosol)
   Genes: NZ_CP033898_1_502691_511651

15. (3R)-3-Hydroxybutanoyl-[acyl-carrier protein]:NADP+ oxidoreductase, EC 2.3.1.85, 2.3.1.86
   NADP + (R)-3-Hydroxybutanoyl-[acyl-carrier protein] <-> H+ + NADPH + Acetoacetyl-ACP  (cytosol)
   Genes: NZ_CP033898_1_502691_511651

16. (3R)-3-Hydroxydodecanoyl-[acyl-carrier-protein]:NADP+ oxidoreductase, EC 2.3.1.85, 2.3.1.86
   NADP + D-3-Hydroxydodecanoyl-[acp] <-> H+ + NADPH + 3-oxododecanoyl-acp  (cytosol)
   Genes: NZ_CP033898_1_502691_511651

17. (3R)-3-Hydroxytetradecanoyl-[acyl-carrier-protein]:NADP+ oxidoreductase, EC 2.3.1.85, 2.3.1.86
   NADP + HMA <-> H+ + NADPH + 3-oxotetradecanoyl-acp  (cytosol)
   Genes: NZ_CP033898_1_502691_511651

18. Tetradecanoyl-[acyl-carrier protein]:malonyl-[acyl-carrier-protein] C-acyltransferase (decarboxylating), EC 2.3.1.85, 2.3.1.86
   H+ + Myristoyl-ACP + Malonyl-acyl-carrierprotein- -> CO2 + 3-oxohexadecanoyl-acp + ACP  (cytosol)
   Genes: NZ_CP033898_1_502691_511651

19. butyryl-[acyl-carrier protein]:malonyl-[acyl-carrier-protein] C-acyltransferase (decarboxylating), EC 2.3.1.85, 2.3.1.86
   H+ + Butyryl-ACP + Malonyl-acyl-carrierprotein- -> CO2 + 3-Oxohexanoyl-[acp] + ACP  (cytosol)
   Genes: NZ_CP033898_1_502691_511651

20. Acyl-[acyl-carrier-protein]:malonyl-[acyl-carrier-protein] C-acyltransferase (decarboxylating), EC 2.3.1.85, 2.3.1.86
   H+ + Malonyl-acyl-carrierprotein- + Acetyl-ACP -> CO2 + Acetoacetyl-ACP + ACP  (cytosol)
   Genes: NZ_CP033898_1_502691_511651

21. Decanoyl-[acyl-carrier protein]:malonyl-[acyl-carrier-protein] C-acyltransferase (decarboxylating), EC 2.3.1.85, 2.3.1.86
   H+ + Decanoyl-ACP + Malonyl-acyl-carrierprotein- -> CO2 + 3-oxododecanoyl-acp + ACP  (cytosol)
   Genes: NZ_CP033898_1_502691_511651

22. Dodecanoyl-[acyl-carrier protein]: malonyl-CoA C-acyltransferase(decarboxylating, oxoacyl- and enoyl-reducing and thioester-hydrolysing), EC 2.3.1.86, 2.3.1.85
   H+ + NADPH + (2E)-Dodecenoyl-[acp] -> NADP + Dodecanoyl-ACP  (cytosol)
   Genes: NZ_CP033898_1_502691_511651

23. dodecanoyl-[acyl-carrier-protein]:malonyl-[acyl-carrier-protein] C-acyltransferase (decarboxylating), EC 2.3.1.85, 2.3.1.86
   H+ + Dodecanoyl-ACP + Malonyl-acyl-carrierprotein- -> CO2 + 3-oxotetradecanoyl-acp + ACP  (cytosol)
   Genes: NZ_CP033898_1_502691_511651

24. Dodecanoyl-[acyl-carrier-protein] hydrolase, EC 3.1.2.21
   H2O + Dodecanoyl-ACP -> H+ + ACP + ddca  (cytosol)
   Genes: NZ_CP033898_1_121171_118997

25. fatty-acyl-ACP hydrolase, EC 3.1.2.14
   H2O + Decanoyl-ACP -> H+ + ACP + Decanoate  (cytosol)

26. fatty-acyl-ACP hydrolase, EC 3.1.2.14
   H2O + Myristoyl-ACP -> H+ + ACP + Myristic acid  (cytosol)

27. fatty-acyl-ACP hydrolase, EC 3.1.2.14
   H2O + Octadecanoyl-ACP -> H+ + ACP + ocdca  (cytosol)

28. RXN-9548, EC 3.1.2.14
   H2O + Stearoyl-[acyl-carrier protein] -> H+ + ACP + ocdca  (cytosol)